Organism: Garciella nitratireducens DSM 15102. Proteins placed by automatic annotation (unreviewed entries).

Sub-pathway: iminoaspartate from L-aspartate (oxidase route)
Step 1 of 1: L-aspartate oxidase (EC 1.4.3.16). Genes: SAMN02745973_01219 (A0A1T4M7C1)
  L-aspartate + O2 = iminosuccinate + H2O2 [RHEA:25876]

Sub-pathway: nicotinate D-ribonucleotide from nicotinate
Step 1 of 1: nicotinate phosphoribosyltransferase (EC 6.3.4.21). Genes: SAMN02745973_01077 (A0A1T4LTI2)
  5-phospho-alpha-D-ribose 1-diphosphate + nicotinate + ATP + H2O = nicotinate beta-D-ribonucleotide + ADP + phosphate + diphosphate [RHEA:36163]

Sub-pathway: quinolinate from iminoaspartate
Step 1 of 1: quinolinate synthase (EC 2.5.1.72). Genes: SAMN02745973_01218 (A0A1T4M6Y4)
  iminosuccinate + dihydroxyacetone phosphate = quinolinate + phosphate + 2 H2O + H(+) [RHEA:25888]

Sub-pathway: nicotinate D-ribonucleotide from quinolinate
Step 1 of 1: nicotinate-nucleotide diphosphorylase (carboxylating) (EC 2.4.2.19). Genes: SAMN02745973_01220 (A0A1T4M7Z9)
  nicotinate beta-D-ribonucleotide + CO2 + diphosphate = quinolinate + 5-phospho-alpha-D-ribose 1-diphosphate + 2 H(+) [RHEA:12733]

Sub-pathway: deamido-NAD(+) from nicotinate D-ribonucleotide
Step 1 of 1: nicotinate-nucleotide adenylyltransferase (EC 2.7.7.18). Genes: nadD (SAMN02745973_00695, A0A1T4KT98)
  nicotinate beta-D-ribonucleotide + ATP + H(+) = deamido-NAD(+) + diphosphate [RHEA:22860]

Sub-pathway: NAD(+) from deamido-NAD(+) (L-Gln route)
Step 1 of 1: NAD(+) synthase (glutamine-hydrolyzing) (EC 6.3.5.1). Genes: nadE (SAMN02745973_00727, A0A1T4KYI0)
  deamido-NAD(+) + L-glutamine + ATP + H2O = L-glutamate + AMP + diphosphate + NAD(+) + H(+) [RHEA:24384]

Pathway: NAD(+) biosynthesis (cofactor biosynthesis) in Garciella nitratireducens DSM 15102.
